MapMan bin: Protein homeostasis > protein quality control > ER Quality Control (ERQC) machinery > BiP chaperone system > ERdj3B-BiP-SDF2 chaperone complex > co-chaperone component ERdj3a
Species: Magnolia biondii
Database: MapMan bin assignment (PLAZA 5.0)
Identifier: 19.1.1.2.1.2
Parent bin: Protein homeostasis > protein quality control > ER Quality Control (ERQC) machinery > BiP chaperone system > ERdj3B-BiP-SDF2 chaperone complex

Genes assigned to this bin (1):
- MBI19_g37400_MAGBIO
